EMBL GEMs Amphibacillus marinus CGMCC 1 10434: Valine, leucine and isoleucine degradation
Organism: Amphibacillus marinus CGMCC 1 10434
3 reactions and 4 genes.
The model file names no subsystems; reactions are grouped by the subsystem or pathway that their identifiers have in BiGG, VMH, KEGG or MetaCyc, so a group may be only a fragment of its pathway.

1. 2-oxoisovalerate dehydrogenase (acylating; 4-methyl-2-oxopentaoate), EC 1.2.1.25
   4-Methyl-2-oxopentanoate + CoA + NAD+ => CO2 + NADH + Isovaleryl-CoA  (cytosol)
   Genes: WP_091497180.1 and WP_091497182.1 and WP_091497185.1 and WP_091497188.1

2. 2-oxoisovalerate dehydrogenase (acylating; 3-methyl-2-oxobutanoate), EC 1.2.1.25
   3-Methyl-2-oxobutanoate + CoA + NAD+ => CO2 + NADH + Isobutyryl-CoA  (cytosol)
   Genes: WP_091497180.1 and WP_091497182.1 and WP_091497185.1 and WP_091497188.1

3. 2-oxoisovalerate dehydrogenase (acylating; 3-methyl-2-oxopentanoate), EC 1.2.1.25
   (S)-3-Methyl-2-oxopentanoate + CoA + NAD+ => CO2 + NADH + 2-Methylbutanoyl-CoA  (cytosol)
   Genes: WP_091497180.1 and WP_091497182.1 and WP_091497185.1 and WP_091497188.1